Organism: Tupaia belangeri chinensis. Proteins placed by automatic annotation (unreviewed entries).

Member: alpha-1,3-mannosyl-glycoprotein 2-beta-N-acetylglucosaminyltransferase (EC 2.4.1.101). Genes: TREES_T100007577 (L9L0E0)
  N(4)-(alpha-D-Man-(1->3)-[alpha-D-Man-(1->3)-[alpha-D-Man-(1->6)]-alpha-D-Man-(1->6)]-beta-D-Man-(1->4)-beta-D-GlcNAc-(1->4)-beta-D-GlcNAc)-L-asparaginyl-[protein] (N-glucan mannose isomer 5A1,2) + UDP-N-acetyl-alpha-D-glucosamine = N(4)-{beta-D-GlcNAc-(1->2)-alpha-D-Man-(1->3)-[alpha-D-Man-(1->3)-[alpha-D-Man-(1->6)]-alpha-D-Man-(1->6)]-beta-D-Man-(1->4)-beta-D-GlcNAc-(1->4)-beta-D-GlcNAc}-L-asparaginyl-[protein] + UDP + H(+) [RHEA:11456]
Member: alpha-1,6-mannosyl-glycoprotein 2-beta-N-acetylglucosaminyltransferase (EC 2.4.1.143). Genes: TREES_T100013468 (L9J9R0)
  an N(4)-{beta-D-GlcNAc-(1->2)-alpha-D-Man-(1->3)-[alpha-D-Man-(1->6)]-beta-D-Man-(1->4)-beta-D-GlcNAc-(1->4)-beta-D-GlcNAc}-L-asparaginyl-[protein] + UDP-N-acetyl-alpha-D-glucosamine = N(4)-{beta-D-GlcNAc-(1->2)-alpha-D-Man-(1->3)-[beta-D-GlcNAc-(1->2)-alpha-D-Man-(1->6)]-beta-D-Man-(1->4)-beta-D-GlcNAc-(1->4)-beta-D-GlcNAc}-L-asparaginyl-[protein] + UDP + H(+) [RHEA:12941]
Member: glycoprotein 6-alpha-L-fucosyltransferase (EC 2.4.1.68). Genes: TREES_T100005014 (L9LAR8)
  N(4)-{beta-D-GlcNAc-(1->2)-alpha-D-Man-(1->3)-[beta-D-GlcNAc-(1->2)-alpha-D-Man-(1->6)]-beta-D-Man-(1->4)-beta-D-GlcNAc-(1->4)-beta-D-GlcNAc}-L-asparaginyl-[protein] + GDP-beta-L-fucose = an N(4)-{beta-D-GlcNAc-(1->2)-alpha-D-Man-(1->3)-[beta-D-GlcNAc-(1->2)-alpha-D-Man-(1->6)]-beta-D-Man-(1->4)-beta-D-GlcNAc-(1->4)-[alpha-L-Fuc-(1->6)]-beta-D-GlcNAc}-L-asparaginyl-[protein] + GDP + H(+) [RHEA:12985]
Member: UDP-N-acetylglucosamine--dolichyl-phosphate N-acetylglucosaminephosphotransferase (EC 2.7.8.15). Genes: TREES_T100013274 (L9KL60)
  a di-trans,poly-cis-dolichyl phosphate + UDP-N-acetyl-alpha-D-glucosamine = an N-acetyl-alpha-D-glucosaminyl-diphospho-di-trans,poly-cis-dolichol + UMP [RHEA:13289]
Member: dolichyldiphosphatase (EC 3.6.1.43). Genes: TREES_T100004286 (L9KH53)
  a di-trans,poly-cis-dolichyl diphosphate + H2O = a di-trans,poly-cis-dolichyl phosphate + phosphate + H(+) [RHEA:14385]
Member: xylosylprotein 4-beta-galactosyltransferase (EC 2.4.1.133). Genes: TREES_T100010126 (L9JC90)
  3-O-(beta-D-xylosyl)-L-seryl-[protein] + UDP-alpha-D-galactose = 3-O-(beta-D-galactosyl-(1->4)-beta-D-xylosyl)-L-seryl-[protein] + UDP + H(+) [RHEA:15297]
Member: N-acetylgalactosaminide beta-1,3-galactosyltransferase (EC 2.4.1.122). Genes: TREES_T100003604 (L8YAH7)
  an N-acetyl-alpha-D-galactosaminyl derivative + UDP-alpha-D-galactose = a beta-D-galactosyl-(1->3)-N-acetyl-alpha-D-galactosaminyl derivative + UDP + H(+) [RHEA:15621]
  a 3-O-[N-acetyl-alpha-D-galactosaminyl]-L-threonyl-[protein] + UDP-alpha-D-galactose = a 3-O-[beta-D-galactosyl-(1->3)-N-acetyl-alpha-D-galactosaminyl]-L-threonyl-[protein] + UDP + H(+) [RHEA:56196]
  a 3-O-[N-acetyl-alpha-D-galactosaminyl]-L-seryl-[protein] + UDP-alpha-D-galactose = a 3-O-[beta-D-galactosyl-(1->3)-N-acetyl-alpha-D-galactosaminyl]-L-seryl-[protein] + UDP + H(+) [RHEA:56200]
Member: alpha-1,6-mannosyl-glycoprotein 6-beta-N-acetylglucosaminyltransferase (EC 2.4.1.155). Genes: TREES_T100002335 (L8Y1I8), TREES_T100007316 (L9KZQ9), TREES_T100007317 (L9L0J0)
  N(4)-{beta-D-GlcNAc-(1->2)-[beta-D-GlcNAc-(1->4)]-alpha-D-Man-(1->3)-[beta-D-GlcNAc-(1->2)-alpha-D-Man-(1->6)]-beta-D-Man-(1->4)-beta-D-GlcNAc-(1->4)-beta-D-GlcNAc}-L-asparaginyl-[protein] + UDP-N-acetyl-alpha-D-glucosamine = N(4)-{beta-D-GlcNAc-(1->2)-[beta-D-GlcNAc-(1->4)]-alpha-D-Man-(1->3)-[beta-D-GlcNAc-(1->2)-[beta-D-GlcNAc-(1->6)]-alpha-D-Man-(1->6)]-beta-D-Man-(1->4)-beta-D-GlcNAc-(1->4)-beta-D-GlcNAc}-L-asparaginyl-[protein] + UDP + H(+) [RHEA:16921]
Member: dolichyl-phosphate-mannose--protein mannosyltransferase (EC 2.4.1.109). Genes: TREES_T100016399 (L8YCI9), TREES_T100012200 (L9JKZ8)
  a di-trans,poly-cis-dolichyl beta-D-mannosyl phosphate + L-seryl-[protein] = 3-O-(alpha-D-mannosyl)-L-seryl-[protein] + a di-trans,poly-cis-dolichyl phosphate + H(+) [RHEA:17377]
  a di-trans,poly-cis-dolichyl beta-D-mannosyl phosphate + L-threonyl-[protein] = 3-O-(alpha-D-mannosyl)-L-threonyl-[protein] + a di-trans,poly-cis-dolichyl phosphate + H(+) [RHEA:53396]
Member: N-acetyllactosamine synthase (EC 2.4.1.90). Genes: TREES_T100013719 (L8Y7S1), TREES_T100004229 (L9KGW4), TREES_T100010584 (L9L5B4)
  N-acetyl-D-glucosamine + UDP-alpha-D-galactose = beta-D-galactosyl-(1->4)-N-acetyl-D-glucosamine + UDP + H(+) [RHEA:17745]
Member: N-acetyllactosamine synthase (EC 2.4.1.90); neolactotriaosylceramide beta-1,4-galactosyltransferase (EC 2.4.1.275); beta-N-acetylglucosaminylglycopeptide beta-1,4-galactosyltransferase (EC 2.4.1.38). Genes: TREES_T100011138 (L8YDV8)
  N-acetyl-D-glucosamine + UDP-alpha-D-galactose = beta-D-galactosyl-(1->4)-N-acetyl-D-glucosamine + UDP + H(+) [RHEA:17745]
  a beta-D-GlcNAc-(1->3)-beta-D-Gal-(1->4)-beta-D-Glc-(1<->1)-Cer(d18:1(4E)) + UDP-alpha-D-galactose = a neolactoside nLc4Cer(d18:1(4E)) + UDP + H(+) [RHEA:31499]
  an N-acetyl-beta-D-glucosaminyl derivative + UDP-alpha-D-galactose = a beta-D-galactosyl-(1->4)-N-acetyl-beta-D-glucosaminyl derivative + UDP + H(+) [RHEA:22932]
  a neolactoside IV(3)-beta-GlcNAc-nLc4Cer + UDP-alpha-D-galactose = a neolactoside nLc6Cer + UDP + H(+) [RHEA:62548]
  a beta-D-glucosylceramide + UDP-alpha-D-galactose = a beta-D-galactosyl-(1->4)-beta-D-glucosyl-(1<->1)-ceramide + UDP + H(+) [RHEA:62552]
Member: phenylalanine--tRNA ligase (EC 6.1.1.20). Genes: TREES_T100013199 (L9KMQ5)
  tRNA(Phe) + L-phenylalanine + ATP = L-phenylalanyl-tRNA(Phe) + AMP + diphosphate + H(+) [RHEA:19413]
Member: N-acetylglucosaminyl-proteoglycan 4-beta-glucuronosyltransferase (EC 2.4.1.225). Genes: TREES_T100011368 (L9LFS8)
  3-O-{alpha-D-GlcNAc-[(1->4)-beta-D-GlcA-(1->4)-alpha-D-GlcNAc](n)-(1->4)-beta-D-GlcA-(1->3)-beta-D-Gal-(1->3)-beta-D-Gal-(1->4)-beta-D-Xyl}-L-seryl-[protein] + UDP-alpha-D-glucuronate = 3-O-{[(1->4)-beta-D-GlcA-(1->4)-alpha-D-GlcNAc](n+1)-(1->4)-beta-D-GlcA-(1->3)-beta-D-Gal-(1->3)-beta-D-Gal-(1->4)-beta-D-Xyl}-L-seryl-[protein] + UDP + H(+) [RHEA:20908]
Member: dolichyl-diphosphooligosaccharide--protein glycotransferase (EC 2.4.99.18). Genes: TREES_T100007924 (L9JCA6), TREES_T100008348 (L9LAV4)
  a di-trans,poly-cis-dolichyl diphosphooligosaccharide + L-asparaginyl-[protein] = N(4)-(oligosaccharide-(1->4)-N-acetyl-beta-D-glucosaminyl-(1->4)-N-acetyl-beta-D-glucosaminyl)-L-asparaginyl-[protein] + a di-trans,poly-cis-dolichyl diphosphate + H(+) [RHEA:22980]
Member: galactosylgalactosylxylosylprotein 3-beta-glucuronosyltransferase (EC 2.4.1.135). Genes: TREES_T100015457 (L8Y3F6), TREES_T100020899 (L9JS92), TREES_T100002961 (L9KQP8)
  3-O-(beta-D-galactosyl-(1->3)-beta-D-galactosyl-(1->4)-beta-D-xylosyl)-L-seryl-[protein] + UDP-alpha-D-glucuronate = 3-O-(beta-D-GlcA-(1->3)-beta-D-Gal-(1->3)-beta-D-Gal-(1->4)-beta-D-Xyl)-L-seryl-[protein] + UDP + H(+) [RHEA:24168]
Member: GDP-Man:Man2GlcNAc2-PP-dolichol alpha-1,6-mannosyltransferase (EC 2.4.1.257); GDP-Man:Man1GlcNAc2-PP-dolichol alpha-1,3-mannosyltransferase (EC 2.4.1.132). Genes: TREES_T100019885 (L8YG91)
  an alpha-D-Man-(1->3)-beta-D-Man-(1->4)-beta-D-GlcNAc-(1->4)-alpha-D-GlcNAc-diphospho-di-trans,poly-cis-dolichol + GDP-alpha-D-mannose = an alpha-D-Man-(1->3)-[alpha-D-Man-(1->6)]-beta-D-Man-(1->4)-beta-D-GlcNAc-(1->4)-alpha-D-GlcNAc-diphospho-di-trans,poly-cis-dolichol + GDP + H(+) [RHEA:29519]
  a beta-D-Man-(1->4)-beta-D-GlcNAc-(1->4)-alpha-D-GlcNAc-diphospho-di-trans,poly-cis-dolichol + GDP-alpha-D-mannose = an alpha-D-Man-(1->3)-beta-D-Man-(1->4)-beta-D-GlcNAc-(1->4)-alpha-D-GlcNAc-diphospho-di-trans,poly-cis-dolichol + GDP + H(+) [RHEA:29515]
Member: GDP-Man:Man3GlcNAc2-PP-dolichol alpha-1,2-mannosyltransferase (EC 2.4.1.131). Genes: TREES_T100017165 (L9KLB2)
  an alpha-D-Man-(1->3)-[alpha-D-Man-(1->6)]-beta-D-Man-(1->4)-beta-D-GlcNAc-(1->4)-alpha-D-GlcNAc-diphospho-di-trans,poly-cis-dolichol + 2 GDP-alpha-D-mannose = an alpha-D-Man-(1->2)-alpha-D-Man-(1->2)-alpha-D-Man-(1->3)-[alpha-D-Man-(1->6)]-beta-D-Man-(1->4)-beta-D-GlcNAc-(1->4)-alpha-D-GlcNAc-diphospho-di-trans,poly-cis-dolichol + 2 GDP + 2 H(+) [RHEA:29523]
Member: dolichyl-P-Man:Man7GlcNAc2-PP-dolichol alpha-1,6-mannosyltransferase (EC 2.4.1.260). Genes: TREES_T100000896 (L9JIT7)
  an alpha-D-Man-(1->2)-alpha-D-Man-(1->2)-alpha-D-Man-(1->3)-[alpha-D-Man-(1->2)-alpha-D-Man-(1->3)-alpha-D-Man-(1->6)]-beta-D-Man-(1->4)-beta-D-GlcNAc-(1->4)-alpha-D-GlcNAc-diphospho-di-trans,poly-cis-dolichol + a di-trans,poly-cis-dolichyl beta-D-mannosyl phosphate = an alpha-D-Man-(1->2)-alpha-D-Man-(1->2)-alpha-D-Man-(1->3)-[alpha-D-Man-(1->2)-alpha-D-Man-(1->3)-[alpha-D-Man-(1->6)]-alpha-D-Man-(1->6)]-beta-D-Man-(1->4)-beta-D-GlcNAc-(1->4)-alpha-D-GlcNAc-diphospho-di-trans,poly-cis-dolichol + a di-trans,poly-cis-dolichyl phosphate + H(+) [RHEA:29535]
Member: glucosylceramide beta-1,4-galactosyltransferase (EC 2.4.1.274). Genes: TREES_T100018605 (L9KPA7)
  a beta-D-glucosyl-(1<->1')-N-acylsphing-4-enine + UDP-alpha-D-galactose = a beta-D-Gal-(1->4)-beta-D-Glc-(1<->1)-Cer(d18:1(4E)) + UDP + H(+) [RHEA:31495]
Member: protein O-mannose beta-1,4-N-acetylglucosaminyltransferase (EC 2.4.1.312). Genes: TREES_T100007023 (L8Y1R6)
  3-O-(alpha-D-mannosyl)-L-threonyl-[protein] + UDP-N-acetyl-alpha-D-glucosamine = 3-O-(N-acetyl-beta-D-glucosaminyl-(1->4)-alpha-D-mannosyl)-L-threonyl-[protein] + UDP + H(+) [RHEA:37663]
Member. Genes: TREES_T100012742 (L8Y5A6)
  3-O-[beta-D-Xyl-(1->4)-Rib-ol-P-Rib-ol-P-3-beta-D-GalNAc-(1->3)-beta-D-GlcNAc-(1->4)-(O-6-P-alpha-D-Man)]-Thr-[protein] + UDP-alpha-D-glucuronate = 3-O-[beta-D-GlcA-(1->3)-beta-D-Xyl-(1->4)-Rib-ol-P-Rib-ol-P-3-beta-D-GalNAc-(1->3)-beta-D-GlcNAc-(1->4)-(O-6-P-alpha-D-Man)]-Thr-[protein] + UDP + H(+) [RHEA:46860]
Member: type 1 galactoside alpha-(1,2)-fucosyltransferase (EC 2.4.1.69); type 2 galactoside alpha-(1,2)-fucosyltransferase (EC 2.4.1.344). Genes: TREES_T100015242 (L9J9A3)
  a ganglioside GM1 + GDP-beta-L-fucose = a ganglioside Fuc-GM1 + GDP + H(+) [RHEA:48292]
  a ganglioside GA1 + GDP-beta-L-fucose = a ganglioside Fuc-GA1 + GDP + H(+) [RHEA:48320]
  a neolactoside nLc4Cer(d18:1(4E)) + GDP-beta-L-fucose = a neolactoside IV(2)-alpha-Fuc-nLc4Cer(d18:1(4E)) + GDP + H(+) [RHEA:48304]
  a beta-D-Gal-(1->3)-beta-D-GlcNAc-(1->3)-beta-D-Gal-(1->4)-beta-D-Glc-(1<->1')-Cer(d18:1(4E)) + GDP-beta-L-fucose = alpha-L-fucosyl-(1->2)- beta-D-galactosyl-(1->3)-N-acetyl-beta-D-glucosaminyl-(1->3)-beta-D-galactosyl-(1->4)-beta-D-glucosyl-(1<->1')-N-acylsphing-4-enine + GDP + H(+) [RHEA:32175]
  a beta-D-galactosyl-(1->4)-N-acetyl-beta-D-glucosaminyl derivative + GDP-beta-L-fucose = an alpha-L-Fuc-(1->2)-beta-D-Gal-(1->4)-beta-D-GlcNAc derivative + GDP + H(+) [RHEA:50668]
  beta-D-galactosyl-(1->3)-N-acetyl-D-galactosamine + GDP-beta-L-fucose = alpha-L-fucosyl-(1->2)-beta-D-galactosyl-(1->3)-N-acetyl-D-galactosamine + GDP + H(+) [RHEA:62964]
Member: polypeptide N-acetylgalactosaminyltransferase (EC 2.4.1.41). Genes: TREES_T100008293 (L8XZF4), TREES_T100013759 (L8Y358), TREES_T100003021 (L9KUH6), TREES_T100017676 (L9L2V7)
  L-threonyl-[protein] + UDP-N-acetyl-alpha-D-galactosamine = a 3-O-[N-acetyl-alpha-D-galactosaminyl]-L-threonyl-[protein] + UDP + H(+) [RHEA:52424]
  L-seryl-[protein] + UDP-N-acetyl-alpha-D-galactosamine = a 3-O-[N-acetyl-alpha-D-galactosaminyl]-L-seryl-[protein] + UDP + H(+) [RHEA:23956]
Member: ditrans,polycis-polyprenyl diphosphate synthase [(2E,6E)-farnesyl diphosphate specific] (EC 2.5.1.87). Genes: TREES_T100021796 (L9JDY3)
  n isopentenyl diphosphate + (2E,6E)-farnesyl diphosphate = a di-trans,poly-cis-polyprenyl diphosphate + n diphosphate [RHEA:53008]
Member. Genes: TREES_T100005798 (L8YC75)
  3-O-(alpha-D-mannosyl)-L-threonyl-[protein] + UDP-N-acetyl-alpha-D-glucosamine = 3-O-(N-acetyl-beta-D-glucosaminyl-(1->2)-alpha-D-mannosyl)-L-threonyl-[protein] + UDP + H(+) [RHEA:54128]
Member. Genes: TREES_T100011206 (L8YDS7)
  an N-acetyl-alpha-neuraminyl-(2->3)-beta-D-galactosyl-(1->4)-N-acetyl-beta-D-glucosaminyl derivative + GDP-beta-L-fucose = an alpha-Neu5Ac-(2->3)-beta-D-Gal-(1->4)-[alpha-L-Fuc-(1->3)]-beta-D-GlcNAc derivative + GDP + H(+) [RHEA:56076]
Member: 4-galactosyl-N-acetylglucosaminide 3-alpha-L-fucosyltransferase (EC 2.4.1.152). Genes: TREES_T100021619 (L9JZF0)
  an N-acetyl-alpha-neuraminyl-(2->3)-beta-D-galactosyl-(1->4)-N-acetyl-beta-D-glucosaminyl derivative + GDP-beta-L-fucose = an alpha-Neu5Ac-(2->3)-beta-D-Gal-(1->4)-[alpha-L-Fuc-(1->3)]-beta-D-GlcNAc derivative + GDP + H(+) [RHEA:56076]
  a beta-D-galactosyl-(1->4)-N-acetyl-beta-D-glucosaminyl derivative + GDP-beta-L-fucose = a beta-D-galactosyl-(1->4)-[alpha-L-fucosyl-(1->3)]-N-acetyl-beta-D-glucosaminyl derivative + GDP + H(+) [RHEA:14257]
  a neolactoside nLc4Cer + GDP-beta-L-fucose = a neolactoside III(3)-alpha-Fuc-nLc4Cer + GDP + H(+) [RHEA:48376]
  an alpha-Neu5Ac-(2->3)-beta-D-Gal-(1->4)-beta-D-GlcNAc-(1->3)-beta-D-Gal-(1->4)-beta-D-GlcNAc derivative + GDP-beta-L-fucose = an alpha-Neu5Ac-(2->3)-beta-D-Gal-(1->4)-beta-D-GlcNAc-(1->3)-beta-D-Gal-(1->4)-[alpha-L-Fuc-(1->3)]-beta-D-GlcNAc derivative + GDP + H(+) [RHEA:68044]
  alpha-N-glycoloylneuraminosyl-(2->3)-beta-D-galactosyl-(1->4)-N-acetyl-beta-D-glucosaminyl-(1->3)-beta-D-galactosyl-(1->4)-N-acetyl-beta-D-glucosaminyl-(1->3)-beta-D-galactosyl-(1->4)-beta-D-glucosyl-(1<->1')-ceramide + GDP-beta-L-fucose = alpha-N-glycoloylneuraminosyl-(2->3)-beta-D-galactosyl-(1->4)-N-acetyl-beta-D-glucosaminyl-(1->3)-beta-D-galactosyl-(1->4)-[alpha-L-fucosyl-(1->3)]-N-acetyl-beta-D-glucosaminyl-(1->3)-beta-D-galactosyl-(1->4)-beta-D-glucosyl-(1<->1')-ceramide + GDP + H(+) [RHEA:48388]
  alpha-D-galactosyl-(1->3)-beta-D-galactosyl-(1->4)-N-acetyl-beta-D-glucosaminyl-(1->3)-beta-D-galactosyl-(1->4)-beta-D-glucosyl-(1<->1')-ceramide + GDP-beta-L-fucose = a neolactoside IV(3)-alpha-Gal,III(3)-alpha-Fuc-nLc4Cer + GDP + H(+) [RHEA:48380]
  an alpha-L-Fuc-(1->2)-beta-D-Gal-(1->4)-beta-D-GlcNAc derivative + GDP-beta-L-fucose = an alpha-L-Fuc-(1->2)-beta-D-Gal-(1->4)-[alpha-L-Fuc-(1->3)]-beta-D-GlcNAc derivative + GDP + H(+) [RHEA:77191]
  beta-D-Gal-(1->4)-beta-D-GlcNAc-(1->3)-beta-D-Gal-(1->4)-D-Glc + GDP-beta-L-fucose = beta-D-Gal-(1->4)-[alpha-L-Fuc-(1->3)]-beta-D-GlcNAc-(1->3)-beta-D-Gal-(1->4)-D-Glc + GDP + H(+) [RHEA:77187]
Member: EGF-domain serine glucosyltransferase (EC 2.4.1.376); EGF-domain serine xylosyltransferase (EC 2.4.2.63). Genes: TREES_T100006233 (L9L948)
  L-seryl-[EGF-like domain protein] + UDP-alpha-D-glucose = 3-O-(beta-D-glucosyl)-L-seryl-[EGF-like domain protein] + UDP + H(+) [RHEA:58116]
  L-seryl-[EGF-like domain protein] + UDP-alpha-D-xylose = 3-O-(beta-D-xylosyl)-L-seryl-[EGF-like domain protein] + UDP + H(+) [RHEA:62016]
Member: peptide-O-fucosyltransferase (EC 2.4.1.221). Genes: TREES_T100005968 (L8Y225), TREES_T100020045 (L8Y4V7)
  L-seryl-[protein] + GDP-beta-L-fucose = 3-O-(alpha-L-fucosyl)-L-seryl-[protein] + GDP + H(+) [RHEA:63644]
  L-threonyl-[protein] + GDP-beta-L-fucose = 3-O-(alpha-L-fucosyl)-L-threonyl-[protein] + GDP + H(+) [RHEA:70491]
Member: peptide-O-fucosyltransferase (EC 2.4.1.221). Genes: TREES_T100005967 (L8Y7I0), TREES_T100007254 (L9L1T4)
  L-threonyl-[protein] + GDP-beta-L-fucose = 3-O-(alpha-L-fucosyl)-L-threonyl-[protein] + GDP + H(+) [RHEA:70491]
  L-seryl-[protein] + GDP-beta-L-fucose = 3-O-(alpha-L-fucosyl)-L-seryl-[protein] + GDP + H(+) [RHEA:63644]
Member: polyprenal reductase (EC 1.3.1.94); 3-oxo-5alpha-steroid 4-dehydrogenase (NADP(+)) (EC 1.3.1.22). Genes: TREES_T100002479 (L9LD27)
  a di-trans,poly-cis-dolichal + NADP(+) = a di-trans,poly-cis-polyprenal + NADPH + H(+) [RHEA:80727]
  17beta-hydroxy-5alpha-androstan-3-one + NADP(+) = testosterone + NADPH + H(+) [RHEA:50820]
  androst-4-ene-3,17-dione + NADPH + H(+) = 5alpha-androstan-3,17-dione + NADP(+) [RHEA:50816]
  a 3-oxo-5alpha-steroid + NADP(+) = a 3-oxo-Delta(4)-steroid + NADPH + H(+) [RHEA:54384]
Member: polyprenal reductase (EC 1.3.1.94); 3-oxo-5alpha-steroid 4-dehydrogenase (NADP(+)) (EC 1.3.1.22). Genes: TREES_T100015847 (L9L3Y9), TREES_T100002478 (L9L9S5)
  a di-trans,poly-cis-dolichal + NADP(+) = a di-trans,poly-cis-polyprenal + NADPH + H(+) [RHEA:80727]
  a 3-oxo-5alpha-steroid + NADP(+) = a 3-oxo-Delta(4)-steroid + NADPH + H(+) [RHEA:54384]
  androst-4-ene-3,17-dione + NADPH + H(+) = 5alpha-androstan-3,17-dione + NADP(+) [RHEA:50816]
  17beta-hydroxy-5alpha-androstan-3-one + NADP(+) = testosterone + NADPH + H(+) [RHEA:50820]
Other members. Genes: TREES_T100009559 (L8Y0Q8), TREES_T100006093 (L8Y2J3), TREES_T100014498 (L8Y545), TREES_T100021184 (L8Y8A9), TREES_T100013724 (L8Y9T5), TREES_T100005706 (L8YBA4), TREES_T100007965 (L8YBT6), TREES_T100009353 (L9JDG4), TREES_T100009252 (L9KK21), TREES_T100013209 (L9KN57), TREES_T100018583 (L9KPD3), TREES_T100018508 (L9KSI1), TREES_T100000556 (L9KSW2), TREES_T100020493 (L9KVL4), TREES_T100017678 (L9KZ05), TREES_T100013846 (L9KZF6), TREES_T100007267 (L9L4W4), TREES_T100008823 (L9L563), TREES_T100007171 (L9L682), TREES_T100008658 (L9L7E9), TREES_T100006240 (L9L9E6), TREES_T100009618 (L9LC64)

Pathway: protein glycosylation (protein modification) in Tupaia belangeri chinensis.
